Drug metabolism - cytochrome P450 in Haematobacter missouriensis
Subsystem of 366616.6 (emmamglass/ProbioticsAndWomensHealth), a genome-scale metabolic model of Haematobacter missouriensis. It holds 8 reactions and 24 genes.
The model file names no subsystems; reactions are grouped by the subsystem or pathway that their identifiers have in BiGG, VMH, KEGG or MetaCyc, so a group may be only a fragment of its pathway.
The model names genes by KEGG entries, such as hml:HmaOT1_03440. These are probably homologs, not this organism's own genes.

- Aldophosphamide + GSH <-> 4-Glutathionyl cyclophosphamide + H2O in the cytosol. 4-Glutathionyl Cyclophosphamide Hydrolase (EC 2.5.1.18), encoded by hml:HmaOT1_03440 or abs:AZOBR_p1130155 or hml:HmaOT1_06220 or rbd:ALSL_1589 or sjp:SJA_C1-19860 or hml:HmaOT1_08705 or hml:HmaOT1_05650 or rsk:RSKD131_2795 or hoh:Hoch_1299 or hml:HmaOT1_12325 or app:CAP2UW1_3233 or rei:IE4771_CH02449.
- 2-Phenyl-1,3-propanediol monocarbamate + NAD <-> 3-Carbamoyl-2-phenylpropionaldehyde + NADH + H+ in the cytosol. 2-phenyl-1,3-propanediol monocarbamate:NAD+ oxidoreductase (EC 1.1.1.1), encoded by reh:H16_B1699 or daa:AKL17_4687 or hml:HmaOT1_01905 or acac:EYQ97_13520 or mtua:CSH63_14830 or rle:pRL100135 or cuh:BJN34_34640 or sai:Saci_2126 or hml:HmaOT1_04075 or rpb:RPB_1148.
- 4-Hydroxy-5-phenyltetrahydro-1,3-oxazin-2-one + NAD -> 5-Phenyl-1,3-oxazinane-2,4-dione + NADH + H+ in the cytosol. 4-hydroxy-5-phenyltetrahydro-1,3-oxazin-2-one:NAD+ oxidoreductase (EC 1.1.1.1), encoded by reh:H16_B1699 or daa:AKL17_4687 or hml:HmaOT1_01905 or acac:EYQ97_13520 or mtua:CSH63_14830 or rle:pRL100135 or cuh:BJN34_34640 or sai:Saci_2126 or hml:HmaOT1_04075 or rpb:RPB_1148.
- NADH + H+ + Aldophosphamide <-> Alcophosphamide + NAD in the cytosol. alcophosphamide:NAD+ oxidoreductase (EC 1.1.1.1), encoded by reh:H16_B1699 or daa:AKL17_4687 or hml:HmaOT1_01905 or acac:EYQ97_13520 or mtua:CSH63_14830 or rle:pRL100135 or cuh:BJN34_34640 or sai:Saci_2126 or hml:HmaOT1_04075 or rpb:RPB_1148.
- Tamoxifen + NADPH + O2 <-> Tamoxifen N-oxide + H2O + NADP in the cytosol. tamoxifen,NADPH:oxygen oxidoreductase (N-oxide-forming) (EC 1.14.13.8), encoded by slv:SLIV_37305.
- Demethylcitalopram + H2O + O2 -> Methanamine + Citalopram aldehyde + H2O2 in the cytosol. Demethylcitalopram:Oxygen Oxidoreductase(Deaminating)(Flavin-Containing) (EC 1.4.3.4), encoded by pami:JCM7686_0151.
- Citalopram + H2O + O2 <-> (CH3)2NH + H2O2 + Citalopram aldehyde in the cytosol. Citalopram:oxygen oxidoreductase(deaminating)(flavin-containing) (EC 1.4.3.4), encoded by pami:JCM7686_0151.
- Didemethylcitalopram + H2O + O2 -> NH3 + H2O2 + Citalopram aldehyde in the cytosol. Didemethylcitalopram:Oxygen Oxidoreductase(Deaminating)(Flavin-Containing) (EC 1.4.3.4), encoded by pami:JCM7686_0151.